KBase model GCF_000023965.1: Pentose phosphate pathway
Organism: Halomicrobium mukohataei DSM 12286
13 reactions and 14 genes.
The model file names no subsystems; reactions are grouped by the subsystem or pathway that their identifiers have in BiGG, VMH, KEGG or MetaCyc, so a group may be only a fragment of its pathway.

1. D-gluconate hydro-lyase (2-dehydro-3-deoxy-D-gluconate-forming), EC 4.2.1.140, 4.2.1.39
   GLCN => H2O + 2-keto-3-deoxygluconate  (cytosol)
   Genes: dgoD [HMUK_RS00430] and HMUK_RS10865 and dgoD [HMUK_RS00540] and HMUK_RS01485 and dgoD [HMUK_RS00530]

2. ATP:2-dehydro-3-deoxy-D-gluconate 6-phosphotransferase, EC 2.7.1.178, 2.7.1.45
   ATP + 2-keto-3-deoxygluconate <=> ADP + H+ + 2-Keto-3-deoxy-6-phosphogluconate  (cytosol)
   Genes: HMUK_RS01760 and kdgK1 [HMUK_RS12115]

3. 2-dehydro-3-deoxy-D-gluconate-6-phosphate D-glyceraldehyde-3-phosphate-lyase, EC 4.1.2.-, 4.1.2.14
   2-Keto-3-deoxy-6-phosphogluconate <=> Pyruvate + Glyceraldehyde3-phosphate  (cytosol)
   Genes: HMUK_RS05830

4. 2-deoxy-D-ribose-5-phosphate acetaldehyde-lyase (D-glyceraldehyde-3-phosphate-forming), EC 4.1.2.4
   deoxyribose-5-phosphate <=> Acetaldehyde + Glyceraldehyde3-phosphate  (cytosol)
   Genes: deoC [HMUK_RS07270]

5. beta-D-Glucose:NAD+ 1-oxoreductase, EC 1.1.1.118, 1.1.1.47
   NAD + beta-D-Glucose <=> NADH + H+ + Gluconolactone  (cytosol)
   Genes: HMUK_RS10945 and HMUK_RS12995

6. beta-D-Glucose:NADP+ 1-oxoreductase, EC 1.1.1.119, 1.1.1.47
   NADP + beta-D-Glucose <=> NADPH + H+ + Gluconolactone  (cytosol)
   Genes: HMUK_RS10945 and HMUK_RS12995

7. ATP:D-ribose 5-phosphotransferase, EC 2.7.1.15
   ATP + D-Ribose <=> ADP + H+ + ribose-5-phosphate  (cytosol)
   Genes: HMUK_RS13400

8. D-ribose-5-phosphate aldose-ketose-isomerase, EC 5.3.1.6
   ribose-5-phosphate <=> D-Ribulose5-phosphate  (cytosol)
   Genes: rpiA [HMUK_RS05410]

9. ATP:D-ribose-5-phosphate diphosphotransferase, EC 2.7.6.1
   ATP + ribose-5-phosphate <=> AMP + H+ + PRPP  (cytosol)
   Genes: prs [HMUK_RS04330]

10. 6-Phospho-D-glucono-1,5-lactone lactonohydrolase, EC 3.1.1.31
   H2O + 6-phospho-D-glucono-1-5-lactone => H+ + 6-Phospho-D-gluconate  (cytosol)
   Genes: HMUK_RS12765

11. 6-Phospho-D-gluconate:NADP+ 2-oxidoreductase (decarboxylating), EC 1.1.1.351, 1.1.1.44
   NADP + 6-Phospho-D-gluconate => NADPH + CO2 + D-Ribulose5-phosphate  (cytosol)
   Genes: HMUK_RS01890

12. Deoxyribokinase, EC 2.7.1.15
   ADP + H+ + deoxyribose-5-phosphate <=> ATP + Thyminose  (cytosol)
   Genes: HMUK_RS13400

13. sedoheptulose-7-phosphate:D-glyceraldehyde-3-phosphate glyceronetransferase, EC 2.2.1.2
   D-fructose-6-phosphate + D-Erythrose4-phosphate => Glyceraldehyde3-phosphate + Sedoheptulose7-phosphate  (cytosol)

Genes: dgoD, HMUK_RS10865, HMUK_RS01485, HMUK_RS10945, HMUK_RS12995, HMUK_RS05830, rpiA, HMUK_RS13400, HMUK_RS01760, kdgK1, HMUK_RS12765, deoC, prs, HMUK_RS01890